MapMan bin: Photosynthesis > photophosphorylation > chlororespiration > NADH dehydrogenase-like (NDH) complex > subcomplex A > component NdhI
Species: Citrus clementina
Database: MapMan bin assignment (PLAZA 5.0)
Identifier: 1.1.8.1.2.2
Parent bin: Photosynthesis > photophosphorylation > chlororespiration > NADH dehydrogenase-like (NDH) complex > subcomplex A

Genes assigned to this bin (3):
- Ciclev10010202m.g
- Ciclev10013971m.g
- Ciclev10013973m.g
